Entner-Doudoroff pathway in Legionella quinlivanii

Class: Carbohydrate metabolism. Proteins placed by automatic annotation (unreviewed entries).

Member: phosphogluconate dehydratase (EC 4.2.1.12). Genes: edd (Lqui_1280, A0A0W0Y091)
  6-phospho-D-gluconate = 2-dehydro-3-deoxy-6-phospho-D-gluconate + H2O [RHEA:17277]
